Mycobactin biosynthesis in Micromonospora halophytica

Class: Siderophore biosynthesis. Proteins placed by automatic annotation (unreviewed entries).

Other members. Genes: GA0070560_115124 (A0A1C5IRV0), GA0070560_115118 (A0A1C5ISA0)
